7-cyano-7-deazaguanine biosynthesis in Tenebrionibacter intestinalis

Class: Purine metabolism. Proteins placed by automatic annotation (unreviewed entries).

Member: 6-carboxytetrahydropterin synthase (EC 4.1.2.50). Genes: queD (JJB97_10575, A0A8K0V7U3)
  7,8-dihydroneopterin 3'-triphosphate + H2O = 6-carboxy-5,6,7,8-tetrahydropterin + triphosphate + acetaldehyde + 2 H(+) [RHEA:27966]
Member: 7-carboxy-7-deazaguanine synthase (EC 4.3.99.3). Genes: queE (JJB97_10565, A0A8K0V2E2)
  6-carboxy-5,6,7,8-tetrahydropterin + H(+) = 7-carboxy-7-carbaguanine + NH4(+) [RHEA:27974]
Member: 7-cyano-7-deazaguanine synthase (EC 6.3.4.20). Genes: queC (JJB97_16400, A0A8K0XXR4)
  7-carboxy-7-carbaguanine + NH4(+) + 2 ATP = 7-cyano-7-carbaguanine + 2 AMP + 2 diphosphate + 2 H(+) [RHEA:27982]
